Plectranthus ornatus (part 4 of 5)
==================================

GT31+GT31
  CHYBRID_LOCUS56819 (fragment) [CAO9216872.1]
  CHYBRID_LOCUS50441 (fragment) [CAO8986457.1]
GT32
  CHYBRID_LOCUS57038 [CAO9224841.1]
  CHYBRID_LOCUS87676 (fragment) [CAP0286972.1]
  CHYBRID_LOCUS18560 [CAO7879665.1]
  CHYBRID_LOCUS4950 (fragment) [CAO7415376.1]
  CHYBRID_LOCUS62861 [CAO9430634.1]
  CHYBRID_LOCUS37208 (fragment) [CAO8518357.1]
  CHYBRID_LOCUS43881 [CAO8752387.1]
  CHYBRID_LOCUS59760 [CAO9320573.1]
  CHYBRID_LOCUS60437 [CAO9344559.1]
  CHYBRID_LOCUS41865 [CAO8681179.1]
  CHYBRID_LOCUS39308 [CAO8592219.1]
GT33
  CHYBRID_LOCUS73330 [CAO9795119.1]
  CHYBRID_LOCUS67625 [CAO9598814.1]
  CHYBRID_LOCUS64534 (fragment) [CAO9490318.1]
GT34
  CHYBRID_LOCUS60764 [CAO9356265.1]
  CHYBRID_LOCUS25464 [CAO8116044.1]
  CHYBRID_LOCUS78151 [CAO9961607.1]
  CHYBRID_LOCUS66726 [CAO9567619.1]
  CHYBRID_LOCUS80960 [CAP0057583.1]
  CHYBRID_LOCUS74092 [CAO9820928.1]
  CHYBRID_LOCUS81416 [CAP0073158.1]
  CHYBRID_LOCUS78264 [CAO9965376.1]
  CHYBRID_LOCUS78262 [CAO9965305.1]
  CHYBRID_LOCUS77767 [CAO9948373.1]
  CHYBRID_LOCUS50096 (fragment) [CAO8973912.1]
  CHYBRID_LOCUS33279 (fragment) [CAO8382353.1]
  CHYBRID_LOCUS66 (fragment) [CAO7248921.1]
  CHYBRID_LOCUS77766 [CAO9948333.1]
  CHYBRID_LOCUS58953 [CAO9291982.1]
  CHYBRID_LOCUS44470 [CAO8773736.1]
  CHYBRID_LOCUS32977 [CAO8371697.1]
  CHYBRID_LOCUS38571 [CAO8566100.1]
  CHYBRID_LOCUS60765 [CAO9356271.1]
  CHYBRID_LOCUS80958 [CAP0057545.1]
  CHYBRID_LOCUS80957 [CAP0057518.1]
  CHYBRID_LOCUS59399 [CAO9307971.1]
  CHYBRID_LOCUS28558 [CAO8221877.1]
  CHYBRID_LOCUS81316 [CAP0069610.1]
  CHYBRID_LOCUS77768 [CAO9948407.1]
  CHYBRID_LOCUS81417 [CAP0073195.1]
  CHYBRID_LOCUS61156 [CAO9370231.1]
  CHYBRID_LOCUS59398 [CAO9307933.1]
GT35
  CHYBRID_LOCUS52342 [CAO9055339.1]
  CHYBRID_LOCUS74771 [CAO9844248.1]
  CHYBRID_LOCUS77 (fragment) [CAO7249304.1]
  CHYBRID_LOCUS76946 (fragment) [CAO9919987.1]
  CHYBRID_LOCUS15439 [CAO7772761.1]
  CHYBRID_LOCUS80126 (fragment) [CAP0029582.1]
  CHYBRID_LOCUS12297 [CAO7665999.1]
  CHYBRID_LOCUS76947 (fragment) [CAO9920023.1]
  CHYBRID_LOCUS55010 [CAO9152944.1]
  CHYBRID_LOCUS66004 [CAO9542311.1]
  CHYBRID_LOCUS33289 [CAO8382732.1]
GT37
  CHYBRID_LOCUS58941 (fragment) [CAO9291567.1]
  CHYBRID_LOCUS61162 [CAO9370389.1]
  CHYBRID_LOCUS58947 [CAO9291768.1]
  CHYBRID_LOCUS50092 [CAO8973797.1]
  CHYBRID_LOCUS58945 [CAO9291689.1]
  CHYBRID_LOCUS50087 [CAO8973645.1]
  CHYBRID_LOCUS50091 (fragment) [CAO8973763.1]
  CHYBRID_LOCUS44475 [CAO8773902.1]
  CHYBRID_LOCUS44474 (fragment) [CAO8773862.1]
  CHYBRID_LOCUS58943 [CAO9291609.1]
  CHYBRID_LOCUS61166 (fragment) [CAO9370543.1]
  CHYBRID_LOCUS50089 [CAO8973722.1]
  CHYBRID_LOCUS44477 [CAO8773958.1]
  CHYBRID_LOCUS50086 [CAO8973610.1]
  CHYBRID_LOCUS61163 [CAO9370431.1]
  CHYBRID_LOCUS44479 [CAO8774000.1]
GT41
  CHYBRID_LOCUS84289 [CAP0171656.1]
  CHYBRID_LOCUS63011 [CAO9436533.1]
  CHYBRID_LOCUS21304 [CAO7974525.1]
  CHYBRID_LOCUS71690 [CAO9739454.1]
  CHYBRID_LOCUS24036 [CAO8067350.1]
  CHYBRID_LOCUS84359 [CAP0174337.1]
GT43
  CHYBRID_LOCUS40521 (fragment) [CAO8634670.1]
  CHYBRID_LOCUS20692 [CAO7953120.1]
  CHYBRID_LOCUS19698 [CAO7918899.1]
  CHYBRID_LOCUS86407 [CAP0243395.1]
  CHYBRID_LOCUS60699 [CAO9353848.1]
  CHYBRID_LOCUS21817 [CAO7991922.1]
  CHYBRID_LOCUS2632 [CAO7335867.1]
  CHYBRID_LOCUS82300 (fragment) [CAP0103848.1]
  CHYBRID_LOCUS77733 [CAO9947237.1]
  CHYBRID_LOCUS17394 (fragment) [CAO7839721.1]
  CHYBRID_LOCUS32006 [CAO8338618.1]
  CHYBRID_LOCUS59465 [CAO9310104.1]
  CHYBRID_LOCUS37660 [CAO8533988.1]
  CHYBRID_LOCUS80919 [CAP0056167.1]
  CHYBRID_LOCUS49000 (fragment) [CAO8935986.1]
  CHYBRID_LOCUS17249 [CAO7834702.1]
GT47
  CHYBRID_LOCUS3169 [CAO7354481.1]
  CHYBRID_LOCUS84268 [CAP0170868.1]
  CHYBRID_LOCUS80074 [CAP0027728.1]
  CHYBRID_LOCUS63893 (fragment) [CAO9467886.1]
  CHYBRID_LOCUS50059 [CAO8972666.1]
  CHYBRID_LOCUS77937 [CAO9954271.1]
  CHYBRID_LOCUS80928 (fragment) [CAP0056478.1]
  CHYBRID_LOCUS2835 [CAO7342661.1]
  CHYBRID_LOCUS56198 [CAO9195305.1]
  CHYBRID_LOCUS5487 [CAO7433526.1]
  CHYBRID_LOCUS55408 (fragment) [CAO9167007.1]
  CHYBRID_LOCUS9857 [CAO7582065.1]
  CHYBRID_LOCUS30939 [CAO8302954.1]
  CHYBRID_LOCUS80244 [CAP0033740.1]
  CHYBRID_LOCUS32215 [CAO8345740.1]
  CHYBRID_LOCUS30073 [CAO8272972.1]
  CHYBRID_LOCUS62414 [CAO9414719.1]
  CHYBRID_LOCUS61036 [CAO9366030.1]
  CHYBRID_LOCUS59447 (fragment) [CAO9309626.1]
  CHYBRID_LOCUS76452 [CAO9902929.1]
  CHYBRID_LOCUS75575 [CAO9872415.1]
  CHYBRID_LOCUS84336 (fragment) [CAP0173590.1]
  CHYBRID_LOCUS69408 [CAO9661064.1]
  CHYBRID_LOCUS44912 [CAO8789093.1]
  CHYBRID_LOCUS36511 [CAO8493779.1]
  CHYBRID_LOCUS10849 [CAO7615960.1]
  CHYBRID_LOCUS81132 [CAP0063363.1]
  CHYBRID_LOCUS11918 [CAO7652650.1]
  CHYBRID_LOCUS84869 [CAP0191293.1]
  CHYBRID_LOCUS44239 [CAO8765028.1]
  CHYBRID_LOCUS15641 [CAO7779690.1]
  CHYBRID_LOCUS17263 [CAO7835186.1]
  CHYBRID_LOCUS19684 [CAO7918491.1]
  CHYBRID_LOCUS35881 [CAO8471352.1]
  CHYBRID_LOCUS25433 (fragment) [CAO8114979.1]
  CHYBRID_LOCUS79625 [CAP0012134.1]
  CHYBRID_LOCUS36130 [CAO8480298.1]
  CHYBRID_LOCUS19159 [CAO7900310.1]
  CHYBRID_LOCUS9996 [CAO7586755.1]
  CHYBRID_LOCUS73832 [CAO9812275.1]
  CHYBRID_LOCUS36509 [CAO8493698.1]
  CHYBRID_LOCUS48086 [CAO8904363.1]
  CHYBRID_LOCUS57580 [CAO9243267.1]
  CHYBRID_LOCUS9242 [CAO7561489.1]
  CHYBRID_LOCUS76629 [CAO9909144.1]
  CHYBRID_LOCUS80927 (fragment) [CAP0056441.1]
  CHYBRID_LOCUS18243 [CAO7868751.1]
  CHYBRID_LOCUS10141 [CAO7591774.1]
  CHYBRID_LOCUS76332 [CAO9898693.1]
  CHYBRID_LOCUS59085 (fragment) [CAO9296736.1]
  CHYBRID_LOCUS22735 [CAO8023130.1]
  CHYBRID_LOCUS38586 [CAO8566619.1]
  CHYBRID_LOCUS27112 [CAO8171862.1]
  CHYBRID_LOCUS60719 (fragment) [CAO9354557.1]
  CHYBRID_LOCUS43958 [CAO8755166.1]
  CHYBRID_LOCUS29603 [CAO8257250.1]
  CHYBRID_LOCUS7048 [CAO7486458.1]
  CHYBRID_LOCUS28521 [CAO8220618.1]
  CHYBRID_LOCUS87082 [CAP0266863.1]
  CHYBRID_LOCUS30546 [CAO8289459.1]
  CHYBRID_LOCUS46242 [CAO8836976.1]
  CHYBRID_LOCUS30938 [CAO8302949.1]
  CHYBRID_LOCUS12483 (fragment) [CAO7672390.1]
  CHYBRID_LOCUS79508 [CAP0007965.1]
  CHYBRID_LOCUS46307 (fragment) [CAO8839153.1]
  CHYBRID_LOCUS32991 [CAO8372206.1]
  CHYBRID_LOCUS22675 [CAO8021213.1]
  CHYBRID_LOCUS18477 [CAO7876725.1]
  CHYBRID_LOCUS18175 [CAO7866513.1]
  CHYBRID_LOCUS51098 (fragment) [CAO9009840.1]
  CHYBRID_LOCUS78972 [CAO9989707.1]
  CHYBRID_LOCUS89672 [CAP0354917.1]
  CHYBRID_LOCUS66984 [CAO9576766.1]
  CHYBRID_LOCUS48994 [CAO8935838.1]
  CHYBRID_LOCUS85411 [CAP0209497.1]
  CHYBRID_LOCUS84339 [CAP0173702.1]
  CHYBRID_LOCUS8789 [CAO7545653.1]
  CHYBRID_LOCUS17264 [CAO7835221.1]
  CHYBRID_LOCUS77057 [CAO9923688.1]
  CHYBRID_LOCUS19683 [CAO7918456.1]
  CHYBRID_LOCUS51909 [CAO9039129.1]
  CHYBRID_LOCUS7844 [CAO7513520.1]
  CHYBRID_LOCUS44505 [CAO8774974.1]
  CHYBRID_LOCUS65533 [CAO9525613.1]
  CHYBRID_LOCUS7791 (fragment) [CAO7511876.1]
  CHYBRID_LOCUS70865 [CAO9710976.1]
  CHYBRID_LOCUS45605 [CAO8813860.1]
  CHYBRID_LOCUS76895 [CAO9918265.1]
  CHYBRID_LOCUS26619 [CAO8155060.1]
  CHYBRID_LOCUS5857 [CAO7446616.1]
  CHYBRID_LOCUS51910 (fragment) [CAO9039161.1]
  CHYBRID_LOCUS8147 [CAO7523979.1]
  CHYBRID_LOCUS10170 (fragment) [CAO7592684.1]
  CHYBRID_LOCUS44175 [CAO8762747.1]
  CHYBRID_LOCUS37774 [CAO8537888.1]
  CHYBRID_LOCUS25432 (fragment) [CAO8114942.1]
  CHYBRID_LOCUS55409 [CAO9167049.1]
  CHYBRID_LOCUS28520 (fragment) [CAO8220578.1]
  CHYBRID_LOCUS83720 [CAP0152113.1]
  CHYBRID_LOCUS49385 (fragment) [CAO8949371.1]
  CHYBRID_LOCUS8011 [CAO7519318.1]
GT47+GT16
  CHYBRID_LOCUS79805 (fragment) [CAP0018313.1]
GT47+GT47
  CHYBRID_LOCUS77741 [CAO9947538.1]
GT48
  CHYBRID_LOCUS37568 (fragment) [CAO8530867.1]
  CHYBRID_LOCUS47737 [CAO8891649.1]
  CHYBRID_LOCUS81575 (fragment) [CAP0078520.1]
  CHYBRID_LOCUS60515 (fragment) [CAO9347388.1]
  CHYBRID_LOCUS77270 (fragment) [CAO9931076.1]
  CHYBRID_LOCUS70677 [CAO9704575.1]
  CHYBRID_LOCUS80446 (fragment) [CAP0040659.1]
  CHYBRID_LOCUS65481 [CAO9523734.1]
  CHYBRID_LOCUS84952 [CAP0194131.1]
  CHYBRID_LOCUS15059 (fragment) [CAO7759566.1]
  CHYBRID_LOCUS48216 (fragment) [CAO8908830.1]
  CHYBRID_LOCUS15058 (fragment) [CAO7759527.1]
  CHYBRID_LOCUS37569 (fragment) [CAO8530907.1]
  CHYBRID_LOCUS167 (fragment) [CAO7252407.1]
  CHYBRID_LOCUS2349 [CAO7326378.1]
  CHYBRID_LOCUS69453 [CAO9662712.1]
  CHYBRID_LOCUS33368 (fragment) [CAO8385372.1]
  CHYBRID_LOCUS44998 (fragment) [CAO8792141.1]
  CHYBRID_LOCUS47736 [CAO8891607.1]
  CHYBRID_LOCUS64078 [CAO9474329.1]
  CHYBRID_LOCUS10396 (fragment) [CAO7600544.1]
  CHYBRID_LOCUS35391 [CAO8454402.1]
  CHYBRID_LOCUS59656 (fragment) [CAO9316780.1]
  CHYBRID_LOCUS15055 [CAO7759413.1]
  CHYBRID_LOCUS59657 (fragment) [CAO9316815.1]
  CHYBRID_LOCUS31875 (fragment) [CAO8334123.1]
  CHYBRID_LOCUS80447 (fragment) [CAP0040661.1]
  CHYBRID_LOCUS7518 (fragment) [CAO7502501.1]
  CHYBRID_LOCUS77271 (fragment) [CAO9931119.1]
  CHYBRID_LOCUS83639 [CAP0149342.1]
  CHYBRID_LOCUS31874 (fragment) [CAO8334096.1]
GT50
  CHYBRID_LOCUS72927 (fragment) [CAO9781816.1]
  CHYBRID_LOCUS68081 (fragment) [CAO9614708.1]
GT51
  CHYBRID_LOCUS35939 [CAO8473338.1]
  CHYBRID_LOCUS2887 [CAO7344534.1]
GT57
  CHYBRID_LOCUS59240 [CAO9302254.1]
  CHYBRID_LOCUS60890 (fragment) [CAO9360730.1]
  CHYBRID_LOCUS86985 [CAP0263574.1]
  CHYBRID_LOCUS5571 (fragment) [CAO7436414.1]
  CHYBRID_LOCUS5570 (fragment) [CAO7436408.1]
GT58
  CHYBRID_LOCUS50901 [CAO9002748.1]
  CHYBRID_LOCUS56393 [CAO9202205.1]
GT59
  CHYBRID_LOCUS40418 [CAO8631257.1]
  CHYBRID_LOCUS42872 [CAO8716697.1]
GT61
  CHYBRID_LOCUS72040 [CAO9751601.1]
  CHYBRID_LOCUS61227 (fragment) [CAO9372753.1]
  CHYBRID_LOCUS8888 (fragment) [CAO7549075.1]
  CHYBRID_LOCUS61225 (fragment) [CAO9372669.1]
  CHYBRID_LOCUS9144 [CAO7558259.1]
  CHYBRID_LOCUS87550 [CAP0282916.1]
  CHYBRID_LOCUS87547 [CAP0282807.1]
  CHYBRID_LOCUS5077 [CAO7419674.1]
  CHYBRID_LOCUS84147 [CAP0166825.1]
  CHYBRID_LOCUS19100 [CAO7898217.1]
  CHYBRID_LOCUS8886 [CAO7549006.1]
  CHYBRID_LOCUS9146 [CAO7558318.1]
  CHYBRID_LOCUS61226 [CAO9372710.1]
  CHYBRID_LOCUS84485 [CAP0178596.1]
  CHYBRID_LOCUS43402 [CAO8735089.1]
  CHYBRID_LOCUS58847 [CAO9288283.1]
  CHYBRID_LOCUS58839 [CAO9287989.1]
  CHYBRID_LOCUS19099 [CAO7898182.1]
  CHYBRID_LOCUS58848 [CAO9288321.1]
  CHYBRID_LOCUS5078 [CAO7419712.1]
  CHYBRID_LOCUS44391 [CAO8770773.1]
  CHYBRID_LOCUS71583 [CAO9735849.1]
  CHYBRID_LOCUS5080 [CAO7419788.1]
  CHYBRID_LOCUS58840 (fragment) [CAO9288029.1]
  CHYBRID_LOCUS87551 (fragment) [CAP0282953.1]
  CHYBRID_LOCUS69010 [CAO9646806.1]
  CHYBRID_LOCUS63141 [CAO9441165.1]
  CHYBRID_LOCUS43403 [CAO8735130.1]
  CHYBRID_LOCUS61228 [CAO9372789.1]
  CHYBRID_LOCUS50164 [CAO8976212.1]
GT61+GT61
  CHYBRID_LOCUS5079 [CAO7419748.1]
  CHYBRID_LOCUS87549 (fragment) [CAP0282878.1]
GT64
  CHYBRID_LOCUS84343 [CAP0173860.1]
  CHYBRID_LOCUS32939 [CAO8370508.1]
  CHYBRID_LOCUS57202 [CAO9230248.1]
  CHYBRID_LOCUS62791 [CAO9428292.1]
  CHYBRID_LOCUS84272 [CAP0171023.1]
GT66
  CHYBRID_LOCUS80626 [CAP0046425.1]
  CHYBRID_LOCUS77451 [CAO9937256.1]
  CHYBRID_LOCUS58668 (fragment) [CAO9281802.1]
  CHYBRID_LOCUS28483 [CAO8219299.1]
  CHYBRID_LOCUS61377 (fragment) [CAO9378206.1]
  CHYBRID_LOCUS25394 [CAO8113660.1]
GT75
  CHYBRID_LOCUS29489 [CAO8253443.1]
  CHYBRID_LOCUS77617 [CAO9943101.1]
  CHYBRID_LOCUS18247 [CAO7868896.1]
  CHYBRID_LOCUS14988 [CAO7757293.1]
  CHYBRID_LOCUS50207 [CAO8977546.1]
  CHYBRID_LOCUS69642 [CAO9669072.1]
  CHYBRID_LOCUS33271 [CAO8382085.1]
  CHYBRID_LOCUS44345 [CAO8769242.1]
  CHYBRID_LOCUS65315 [CAO9517681.1]
  CHYBRID_LOCUS4350 [CAO7394859.1]
  CHYBRID_LOCUS30433 [CAO8285668.1]
  CHYBRID_LOCUS80801 [CAP0052308.1]
  CHYBRID_LOCUS47811 [CAO8894187.1]
  CHYBRID_LOCUS44171 [CAO8762600.1]
  CHYBRID_LOCUS58 [CAO7248661.1]
  CHYBRID_LOCUS88338 [CAP0309391.1]
  CHYBRID_LOCUS72058 [CAO9752245.1]
  CHYBRID_LOCUS68991 [CAO9646197.1]
  CHYBRID_LOCUS36033 [CAO8476777.1]
  CHYBRID_LOCUS26489 [CAO8150847.1]
GT77
  CHYBRID_LOCUS48455 [CAO8917119.1]
  CHYBRID_LOCUS34202 [CAO8414021.1]
  CHYBRID_LOCUS53918 (fragment) [CAO9113451.1]
  CHYBRID_LOCUS16963 (fragment) [CAO7824966.1]
  CHYBRID_LOCUS76748 [CAO9913339.1]
  CHYBRID_LOCUS37245 [CAO8519690.1]
  CHYBRID_LOCUS14004 (fragment) [CAO7723803.1]
  CHYBRID_LOCUS76747 [CAO9913300.1]
  CHYBRID_LOCUS30241 (fragment) [CAO8278794.1]
  CHYBRID_LOCUS39140 [CAO8586278.1]
  CHYBRID_LOCUS84649 [CAP0184120.1]
  CHYBRID_LOCUS82982 [CAP0127021.1]
  CHYBRID_LOCUS85591 [CAP0215661.1]
  CHYBRID_LOCUS14002 (fragment) [CAO7723727.1]
  CHYBRID_LOCUS19374 [CAO7907747.1]
  CHYBRID_LOCUS27275 (fragment) [CAO8177473.1]
  CHYBRID_LOCUS43143 [CAO8726179.1]
  CHYBRID_LOCUS16964 (fragment) [CAO7825001.1]
  CHYBRID_LOCUS45322 [CAO8803810.1]
  CHYBRID_LOCUS45288 [CAO8802566.1]
  CHYBRID_LOCUS31678 [CAO8327603.1]
  CHYBRID_LOCUS41728 [CAO8676511.1]
  CHYBRID_LOCUS83955 [CAP0160167.1]
  CHYBRID_LOCUS53434 [CAO9095329.1]
  CHYBRID_LOCUS16924 [CAO7823742.1]
  CHYBRID_LOCUS1078 [CAO7283094.1]
  CHYBRID_LOCUS48412 [CAO8915589.1]
GT77+GT77
  CHYBRID_LOCUS79916 [CAP0022258.1]
  CHYBRID_LOCUS14001 [CAO7723690.1]
GT90
  CHYBRID_LOCUS6518 [CAO7468690.1]
  CHYBRID_LOCUS27337 [CAO8179633.1]
  CHYBRID_LOCUS11546 [CAO7640003.1]
  CHYBRID_LOCUS53795 (fragment) [CAO9108792.1]
  CHYBRID_LOCUS18391 [CAO7873716.1]
  CHYBRID_LOCUS18392 (fragment) [CAO7873720.1]
  CHYBRID_LOCUS67204 [CAO9584346.1]
GT95
  CHYBRID_LOCUS9473 [CAO7569197.1]
  CHYBRID_LOCUS9579 [CAO7572760.1]
  CHYBRID_LOCUS65705 (fragment) [CAO9531505.1]
  CHYBRID_LOCUS8446 [CAO7534103.1]
  CHYBRID_LOCUS69774 (fragment) [CAO9673666.1]
  CHYBRID_LOCUS65163 (fragment) [CAO9512456.1]
  CHYBRID_LOCUS45819 [CAO8821551.1]
  CHYBRID_LOCUS8552 [CAO7537707.1]
  CHYBRID_LOCUS43948 [CAO8754803.1]
  CHYBRID_LOCUS18487 [CAO7877003.1]
  CHYBRID_LOCUS48789 [CAO8928627.1]
GT96+GT96
  CHYBRID_LOCUS77476 [CAO9938077.1]
  CHYBRID_LOCUS80652 [CAP0047353.1]
GT106
  CHYBRID_LOCUS2780 [CAO7340773.1]
  CHYBRID_LOCUS31245 [CAO8313178.1]
  CHYBRID_LOCUS72188 [CAO9756711.1]
  CHYBRID_LOCUS43727 [CAO8746827.1]
  CHYBRID_LOCUS63178 [CAO9442552.1]
  CHYBRID_LOCUS84121 [CAP0165920.1]
  CHYBRID_LOCUS70910 [CAO9712538.1]
  CHYBRID_LOCUS86946 [CAP0262295.1]
  CHYBRID_LOCUS57572 [CAO9242949.1]
  CHYBRID_LOCUS63815 [CAO9465058.1]
  CHYBRID_LOCUS84838 [CAP0190274.1]
  CHYBRID_LOCUS61054 [CAO9366713.1]
  CHYBRID_LOCUS29485 [CAO8253295.1]
  CHYBRID_LOCUS18209 [CAO7867652.1]
  CHYBRID_LOCUS63812 (fragment) [CAO9464976.1]
  CHYBRID_LOCUS10729 [CAO7611846.1]
  CHYBRID_LOCUS80806 [CAP0052423.1]
  CHYBRID_LOCUS77622 [CAO9943290.1]
  CHYBRID_LOCUS7126 (fragment) [CAO7489041.1]
  CHYBRID_LOCUS10042 [CAO7588442.1]
  CHYBRID_LOCUS5995 [CAO7451075.1]
  CHYBRID_LOCUS85637 (fragment) [CAP0217131.1]
  CHYBRID_LOCUS18747 [CAO7886059.1]
  CHYBRID_LOCUS26660 (fragment) [CAO8156445.1]
  CHYBRID_LOCUS18079 [CAO7862888.1]
  CHYBRID_LOCUS10769 (fragment) [CAO7613295.1]
  CHYBRID_LOCUS88374 (fragment) [CAP0310666.1]
  CHYBRID_LOCUS38494 [CAO8563437.1]
  CHYBRID_LOCUS16730 [CAO7817052.1]
  CHYBRID_LOCUS3297 [CAO7358984.1]
  CHYBRID_LOCUS84514 [CAP0179619.1]
  CHYBRID_LOCUS35900 (fragment) [CAO8471993.1]
  CHYBRID_LOCUS14900 [CAO7754265.1]
  CHYBRID_LOCUS29636 (fragment) [CAO8258341.1]
  CHYBRID_LOCUS71068 (fragment) [CAO9717926.1]
  CHYBRID_LOCUS4309 [CAO7393482.1]
  CHYBRID_LOCUS23558 (fragment) [CAO8050924.1]
  CHYBRID_LOCUS44209 (fragment) [CAO8763906.1]
  CHYBRID_LOCUS2852 (fragment) [CAO7343266.1]
  CHYBRID_LOCUS81147 [CAP0063865.1]
  CHYBRID_LOCUS83757 [CAP0153332.1]
  CHYBRID_LOCUS7951 (fragment) [CAO7517173.1]
  CHYBRID_LOCUS23565 [CAO8051194.1]
  CHYBRID_LOCUS20716 [CAO7953962.1]
  CHYBRID_LOCUS69506 [CAO9664447.1]
  CHYBRID_LOCUS35826 [CAO8469594.1]
  CHYBRID_LOCUS68109 [CAO9615627.1]
  CHYBRID_LOCUS36854 [CAO8505781.1]
  CHYBRID_LOCUS68852 [CAO9641464.1]
  CHYBRID_LOCUS59073 [CAO9296262.1]
  CHYBRID_LOCUS62422 [CAO9414965.1]
  CHYBRID_LOCUS24093 (fragment) [CAO8069258.1]
  CHYBRID_LOCUS77954 [CAO9954781.1]
  CHYBRID_LOCUS26483 [CAO8150659.1]
  CHYBRID_LOCUS5608 [CAO7437709.1]
  CHYBRID_LOCUS19926 [CAO7926799.1]
  CHYBRID_LOCUS47317 [CAO8875843.1]
  CHYBRID_LOCUS7162 [CAO7490227.1]
  CHYBRID_LOCUS22537 [CAO8016547.1]
  CHYBRID_LOCUS88373 (fragment) [CAP0310627.1]
  CHYBRID_LOCUS70942 (fragment) [CAO9713594.1]
  CHYBRID_LOCUS21674 [CAO7987191.1]
  CHYBRID_LOCUS89435 [CAP0346854.1]
  CHYBRID_LOCUS65451 [CAO9522693.1]
  CHYBRID_LOCUS45119 [CAO8796588.1]
  CHYBRID_LOCUS71546 [CAO9734581.1]
  CHYBRID_LOCUS11886 [CAO7651580.1]
  CHYBRID_LOCUS70939 [CAO9713486.1]
  CHYBRID_LOCUS89536 [CAP0350319.1]
  CHYBRID_LOCUS63849 [CAO9466277.1]
  CHYBRID_LOCUS63676 (fragment) [CAO9459947.1]
  CHYBRID_LOCUS82754 (fragment) [CAP0119282.1]
  CHYBRID_LOCUS20714 (fragment) [CAO7953897.1]
  CHYBRID_LOCUS30864 (fragment) [CAO8300424.1]
  CHYBRID_LOCUS72894 [CAO9780592.1]
  CHYBRID_LOCUS47897 [CAO8897347.1]
  CHYBRID_LOCUS36421 (fragment) [CAO8490557.1]
  CHYBRID_LOCUS41245 [CAO8659596.1]
  CHYBRID_LOCUS32887 [CAO8368664.1]
  CHYBRID_LOCUS3396 [CAO7362370.1]
  CHYBRID_LOCUS13749 [CAO7715339.1]
  CHYBRID_LOCUS48277 [CAO8910897.1]
GT116
  CHYBRID_LOCUS23312 [CAO8042645.1]
  CHYBRID_LOCUS76855 (fragment) [CAO9916890.1]
  CHYBRID_LOCUS87664 [CAP0286558.1]
  CHYBRID_LOCUS56557 [CAO9207731.1]
  CHYBRID_LOCUS15050 [CAO7759253.1]
  CHYBRID_LOCUS47743 [CAO8891885.1]
  CHYBRID_LOCUS29227 [CAO8244395.1]
  CHYBRID_LOCUS4962 [CAO7415750.1]
  CHYBRID_LOCUS60412 [CAO9343669.1]
  CHYBRID_LOCUS59786 [CAO9321468.1]
  CHYBRID_LOCUS50727 [CAO8996480.1]
  CHYBRID_LOCUS9059 [CAO7555405.1]
  CHYBRID_LOCUS89746 (fragment) [CAP0357305.1]
  CHYBRID_LOCUS39244 [CAO8589977.1]
  CHYBRID_LOCUS8989 (fragment) [CAO7552483.1]
  CHYBRID_LOCUS3122 [CAO7353047.1]
  CHYBRID_LOCUS41825 [CAO8679753.1]
  CHYBRID_LOCUS20256 (fragment) [CAO7938223.1]
  CHYBRID_LOCUS26204 [CAO8141045.1]
  CHYBRID_LOCUS22233 (fragment) [CAO8006190.1]
GTnc
  CHYBRID_LOCUS32825 [CAO8366521.1]
  CHYBRID_LOCUS31095 [CAO8308019.1]
  CHYBRID_LOCUS24094 (fragment) [CAO8069293.1]
  CHYBRID_LOCUS22201 [CAO8005169.1]
  CHYBRID_LOCUS53552 (fragment) [CAO9099547.1]
  CHYBRID_LOCUS30151 [CAO8275810.1]
  CHYBRID_LOCUS2265 [CAO7323625.1]
  CHYBRID_LOCUS6399 [CAO7464569.1]
  CHYBRID_LOCUS20290 [CAO7939345.1]
  CHYBRID_LOCUS50241 [CAO8978759.1]
  CHYBRID_LOCUS43391 [CAO8734683.1]
  CHYBRID_LOCUS19111 [CAO7898622.1]
  CHYBRID_LOCUS27186 [CAO8174387.1]
  CHYBRID_LOCUS38431 [CAO8561063.1]
  CHYBRID_LOCUS36639 [CAO8498250.1]
  CHYBRID_LOCUS44321 [CAO8768466.1]
  CHYBRID_LOCUS53784 [CAO9108358.1]
  CHYBRID_LOCUS11446 [CAO7636490.1]
GTnc+GTnc
  CHYBRID_LOCUS44055 [CAO8758530.1]
PL1
  CHYBRID_LOCUS17362 [CAO7838673.1]
  CHYBRID_LOCUS70524 [CAO9699259.1]
  CHYBRID_LOCUS28653 [CAO8225078.1]
  CHYBRID_LOCUS55882 (fragment) [CAO9184005.1]
  CHYBRID_LOCUS4605 [CAO7403480.1]
  CHYBRID_LOCUS31054 [CAO8306737.1]
  CHYBRID_LOCUS77422 [CAO9936288.1]
  CHYBRID_LOCUS48109 (fragment) [CAO8905201.1]
  CHYBRID_LOCUS87589 [CAP0284169.1]
  CHYBRID_LOCUS51430 [CAO9021636.1]
  CHYBRID_LOCUS60045 [CAO9330457.1]
  CHYBRID_LOCUS77546 [CAO9940540.1]
  CHYBRID_LOCUS51432 [CAO9021709.1]
  CHYBRID_LOCUS44935 (fragment) [CAO8790001.1]
  CHYBRID_LOCUS33536 [CAO8391098.1]
  CHYBRID_LOCUS34025 (fragment) [CAO8407927.1]
  CHYBRID_LOCUS60254 [CAO9338271.1]
  CHYBRID_LOCUS31003 [CAO8305033.1]
  CHYBRID_LOCUS63123 [CAO9440573.1]
  CHYBRID_LOCUS355 [CAO7258754.1]
  CHYBRID_LOCUS143 [CAO7251562.1]
  CHYBRID_LOCUS80724 [CAP0049764.1]
  CHYBRID_LOCUS71599 [CAO9736393.1]
  CHYBRID_LOCUS88043 [CAP0299327.1]
  CHYBRID_LOCUS72804 [CAO9777761.1]
  CHYBRID_LOCUS871 (fragment) [CAO7275909.1]
  CHYBRID_LOCUS28897 [CAO8233179.1]
  CHYBRID_LOCUS36561 [CAO8495548.1]
  CHYBRID_LOCUS33012 [CAO8372902.1]
  CHYBRID_LOCUS25561 [CAO8119410.1]
  CHYBRID_LOCUS36611 [CAO8497322.1]
  CHYBRID_LOCUS27146 [CAO8172948.1]
  CHYBRID_LOCUS76517 [CAO9905224.1]
  CHYBRID_LOCUS85054 (fragment) [CAP0197535.1]
  CHYBRID_LOCUS5044 [CAO7418499.1]
  CHYBRID_LOCUS64291 [CAO9481735.1]
  CHYBRID_LOCUS80599 [CAP0045553.1]
  CHYBRID_LOCUS61602 [CAO9386241.1]
  CHYBRID_LOCUS79702 [CAP0014842.1]
  CHYBRID_LOCUS40486 [CAO8633443.1]
  CHYBRID_LOCUS38602 [CAO8567211.1]
  CHYBRID_LOCUS15080 (fragment) [CAO7760221.1]
  CHYBRID_LOCUS30110 [CAO8274285.1]
  CHYBRID_LOCUS22214 [CAO8005611.1]
  CHYBRID_LOCUS68215 [CAO9619375.1]
  CHYBRID_LOCUS25830 [CAO8128423.1]
  CHYBRID_LOCUS26444 [CAO8149235.1]
  CHYBRID_LOCUS20278 [CAO7938968.1]
  CHYBRID_LOCUS58397 [CAO9272068.1]
  CHYBRID_LOCUS47715 [CAO8890887.1]
  CHYBRID_LOCUS32832 (fragment) [CAO8366780.1]
  CHYBRID_LOCUS55883 [CAO9184045.1]
PL4
  CHYBRID_LOCUS41263 (fragment) [CAO8660202.1]
  CHYBRID_LOCUS2648 [CAO7336427.1]
  CHYBRID_LOCUS81698 [CAP0083125.1]
  CHYBRID_LOCUS21831 [CAO7992427.1]
  CHYBRID_LOCUS18097 (fragment) [CAO7863404.1]
  CHYBRID_LOCUS59093 [CAO9297005.1]
  CHYBRID_LOCUS85050 [CAP0197388.1]
  CHYBRID_LOCUS77933 [CAO9954160.1]
  CHYBRID_LOCUS81127 [CAP0063202.1]
  CHYBRID_LOCUS35682 [CAO8464543.1]
  CHYBRID_LOCUS20679 [CAO7952697.1]
  CHYBRID_LOCUS59095 (fragment) [CAO9297089.1]
  CHYBRID_LOCUS61029 (fragment) [CAO9365755.1]
  CHYBRID_LOCUS35681 [CAO8464502.1]
  CHYBRID_LOCUS18096 [CAO7863368.1]
  CHYBRID_LOCUS83541 (fragment) [CAP0146079.1]
  CHYBRID_LOCUS18098 [CAO7863444.1]
  CHYBRID_LOCUS86914 [CAP0260945.1]
  CHYBRID_LOCUS2647 [CAO7336391.1]
PL4+PL4
  CHYBRID_LOCUS81126 [CAP0063162.1]
  CHYBRID_LOCUS77932 (fragment) [CAO9954150.1]
  CHYBRID_LOCUS41264 (fragment) [CAO8660242.1]
CE8
  CHYBRID_LOCUS25362 [CAO8112625.1]
  CHYBRID_LOCUS50823 [CAO8999928.1]
  CHYBRID_LOCUS56474 [CAO9204865.1]
  CHYBRID_LOCUS66740 [CAO9568136.1]
  CHYBRID_LOCUS30765 [CAO8297164.1]
  CHYBRID_LOCUS55688 [CAO9177131.1]
  CHYBRID_LOCUS59948 [CAO9327185.1]
  CHYBRID_LOCUS82536 [CAP0111736.1]
  CHYBRID_LOCUS70369 [CAO9693949.1]
  CHYBRID_LOCUS55687 [CAO9177093.1]
  CHYBRID_LOCUS78275 [CAO9965783.1]
  CHYBRID_LOCUS59706 [CAO9318587.1]
  CHYBRID_LOCUS24195 [CAO8073170.1]
  CHYBRID_LOCUS5022 [CAO7417703.1]
  CHYBRID_LOCUS59704 [CAO9318515.1]
  CHYBRID_LOCUS28936 [CAO8234498.1]
  CHYBRID_LOCUS27289 [CAO8177971.1]
  CHYBRID_LOCUS28935 [CAO8234489.1]
  CHYBRID_LOCUS58648 (fragment) [CAO9281022.1]
  CHYBRID_LOCUS73632 [CAO9805579.1]
  CHYBRID_LOCUS81426 [CAP0073462.1]
  CHYBRID_LOCUS59703 [CAO9318489.1]
  CHYBRID_LOCUS58371 [CAO9271138.1]
  CHYBRID_LOCUS87611 [CAP0284911.1]
  CHYBRID_LOCUS89740 [CAP0357106.1]
  CHYBRID_LOCUS24326 [CAO8077328.1]
  CHYBRID_LOCUS28448 [CAO8218132.1]
  CHYBRID_LOCUS30356 [CAO8282800.1]
  CHYBRID_LOCUS58340 [CAO9270111.1]
  CHYBRID_LOCUS28881 [CAO8232625.1]
  CHYBRID_LOCUS42797 [CAO8714131.1]
  CHYBRID_LOCUS60478 [CAO9346106.1]
  CHYBRID_LOCUS48731 [CAO8926623.1]
  CHYBRID_LOCUS3124 [CAO7353118.1]
  CHYBRID_LOCUS18220 (fragment) [CAO7867958.1]
  CHYBRID_LOCUS60474 [CAO9345975.1]
  CHYBRID_LOCUS72238 [CAO9758434.1]
  CHYBRID_LOCUS51881 [CAO9038197.1]
  CHYBRID_LOCUS32199 [CAO8345185.1]
  CHYBRID_LOCUS58372 [CAO9271177.1]
  CHYBRID_LOCUS25880 [CAO8130098.1]
  CHYBRID_LOCUS44365 (fragment) [CAO8769843.1]
  CHYBRID_LOCUS89736 [CAP0356960.1]
  CHYBRID_LOCUS72227 [CAO9758081.1]
  CHYBRID_LOCUS22432 [CAO8012872.1]
  CHYBRID_LOCUS78143 [CAO9961362.1]
  CHYBRID_LOCUS61400 (fragment) [CAO9378993.1]
  CHYBRID_LOCUS28194 [CAO8209444.1]
  CHYBRID_LOCUS70226 [CAO9688964.1]
  CHYBRID_LOCUS60477 [CAO9346100.1]
  CHYBRID_LOCUS50834 [CAO9000350.1]
  CHYBRID_LOCUS61638 [CAO9387490.1]
  CHYBRID_LOCUS74800 [CAO9845229.1]
  CHYBRID_LOCUS86259 [CAP0238186.1]
  CHYBRID_LOCUS30255 [CAO8279319.1]
  CHYBRID_LOCUS31820 [CAO8332239.1]
  CHYBRID_LOCUS68794 [CAO9639621.1]
  CHYBRID_LOCUS25879 [CAO8130058.1]
  CHYBRID_LOCUS61208 [CAO9372051.1]
  CHYBRID_LOCUS65973 [CAO9541246.1]
  CHYBRID_LOCUS50192 (fragment) [CAO8977048.1]
  CHYBRID_LOCUS61640 [CAO9387568.1]
  CHYBRID_LOCUS71590 [CAO9736044.1]
  CHYBRID_LOCUS18458 [CAO7876022.1]
  CHYBRID_LOCUS80128 (fragment) [CAP0029659.1]
  CHYBRID_LOCUS61667 [CAO9388541.1]
  CHYBRID_LOCUS63130 [CAO9440811.1]
  CHYBRID_LOCUS78145 [CAO9961440.1]
  CHYBRID_LOCUS64602 [CAO9492778.1]
  CHYBRID_LOCUS58373 (fragment) [CAO9271217.1]
  CHYBRID_LOCUS25361 [CAO8112619.1]
  CHYBRID_LOCUS61401 (fragment) [CAO9379033.1]
  CHYBRID_LOCUS72236 [CAO9758390.1]
  CHYBRID_LOCUS82537 [CAP0111774.1]
  CHYBRID_LOCUS74161 [CAO9823323.1]
  CHYBRID_LOCUS27557 (fragment) [CAO8187627.1]
  CHYBRID_LOCUS89738 [CAP0357032.1]
  CHYBRID_LOCUS81308 [CAP0069377.1]
  CHYBRID_LOCUS68796 [CAO9639694.1]
  CHYBRID_LOCUS74084 [CAO9820643.1]
  CHYBRID_LOCUS81400 [CAP0072583.1]
  CHYBRID_LOCUS63872 (fragment) [CAO9467105.1]
  CHYBRID_LOCUS89744 [CAP0357227.1]
  CHYBRID_LOCUS28943 (fragment) [CAO8234758.1]
  CHYBRID_LOCUS6273 (fragment) [CAO7460344.1]
  CHYBRID_LOCUS74083 [CAO9820604.1]
  CHYBRID_LOCUS81309 [CAP0069386.1]
  CHYBRID_LOCUS89742 [CAP0357151.1]
  CHYBRID_LOCUS64461 [CAO9487720.1]
  CHYBRID_LOCUS61639 [CAO9387528.1]
  CHYBRID_LOCUS43463 [CAO8737340.1]
  CHYBRID_LOCUS22433 [CAO8012908.1]
  CHYBRID_LOCUS40319 [CAO8627615.1]
  CHYBRID_LOCUS68793 [CAO9639580.1]
  CHYBRID_LOCUS78242 [CAO9964697.1]
  CHYBRID_LOCUS61645 [CAO9387768.1]
  CHYBRID_LOCUS55433 [CAO9167928.1]
  CHYBRID_LOCUS44693 [CAO8781250.1]
  CHYBRID_LOCUS58368 [CAO9271048.1]
  CHYBRID_LOCUS81399 [CAP0072544.1]
  CHYBRID_LOCUS19032 [CAO7895893.1]
  CHYBRID_LOCUS25365 [CAO8112712.1]
  CHYBRID_LOCUS31823 [CAO8332310.1]
  CHYBRID_LOCUS86257 [CAP0238113.1]
  CHYBRID_LOCUS81310 [CAP0069426.1]
  CHYBRID_LOCUS55672 [CAO9176464.1]
  CHYBRID_LOCUS60475 [CAO9346018.1]
  CHYBRID_LOCUS28453 [CAO8218319.1]
  CHYBRID_LOCUS59702 (fragment) [CAO9318448.1]
  CHYBRID_LOCUS44195 [CAO8763457.1]
  CHYBRID_LOCUS58364 [CAO9270926.1]
  CHYBRID_LOCUS67260 [CAO9586306.1]
  CHYBRID_LOCUS51639 [CAO9029277.1]
  CHYBRID_LOCUS60340 [CAO9341297.1]
  CHYBRID_LOCUS58343 [CAO9270217.1]
  CHYBRID_LOCUS49862 [CAO8965875.1]
  CHYBRID_LOCUS66735 [CAO9567937.1]
  CHYBRID_LOCUS37522 [CAO8529227.1]
  CHYBRID_LOCUS66631 [CAO9564357.1]
  CHYBRID_LOCUS61663 [CAO9388409.1]
  CHYBRID_LOCUS61646 (fragment) [CAO9387774.1]
  CHYBRID_LOCUS11628 [CAO7642771.1]
  CHYBRID_LOCUS78144 [CAO9961400.1]
  CHYBRID_LOCUS78243 [CAO9964735.1]
  CHYBRID_LOCUS58339 [CAO9270071.1]
  CHYBRID_LOCUS20047 [CAO7930909.1]
  CHYBRID_LOCUS20046 [CAO7930869.1]
  CHYBRID_LOCUS71758 [CAO9741664.1]
  CHYBRID_LOCUS83524 (fragment) [CAP0145487.1]
  CHYBRID_LOCUS28882 [CAO8232662.1]
  CHYBRID_LOCUS58882 [CAO9289472.1]
  CHYBRID_LOCUS81658 [CAP0081392.1]
  CHYBRID_LOCUS58366 (fragment) [CAO9270968.1]
  CHYBRID_LOCUS27403 [CAO8181766.1]
  CHYBRID_LOCUS61647 [CAO9387813.1]
  CHYBRID_LOCUS68806 [CAO9639967.1]
  CHYBRID_LOCUS43981 [CAO8755928.1]
  CHYBRID_LOCUS58367 [CAO9271011.1]
  CHYBRID_LOCUS72237 [CAO9758431.1]
  CHYBRID_LOCUS27434 [CAO8183292.1]
  CHYBRID_LOCUS51652 [CAO9029798.1]
  CHYBRID_LOCUS38016 (fragment) [CAO8546409.1]
  CHYBRID_LOCUS45913 (fragment) [CAO8824940.1]
  CHYBRID_LOCUS89739 (fragment) [CAP0357069.1]
  CHYBRID_LOCUS61637 [CAO9387445.1]
  CHYBRID_LOCUS89743 [CAP0357188.1]
  CHYBRID_LOCUS28447 [CAO8218094.1]
  CHYBRID_LOCUS6651 (fragment) [CAO7473039.1]
  CHYBRID_LOCUS37520 [CAO8529167.1]
  CHYBRID_LOCUS89737 [CAP0356994.1]